LOC105160534 targets
Sesamum indicum, PlantRegMap

Product: TCP family transcription factor
Method: promoter motif matches that lie in conserved elements or pass the FunTFBS conservation filter

Targets with a functional binding site (FunTFBS) (71):
LOC105155410, LOC105155454, LOC105155483, LOC105155582, LOC105155661, LOC105156277, LOC105156298, LOC105156899, LOC105157171, LOC105157602, LOC105157613, LOC105158069, LOC105158083, LOC105158348, LOC105158349, LOC105159199, LOC105159710, LOC105159892, LOC105159956, LOC105160386, LOC105160440, LOC105160548, LOC105160700, LOC105160893, LOC105161390,
LOC105161848, LOC105161886, LOC105161946, LOC105162153, LOC105162488, LOC105162490, LOC105162514, LOC105162516, LOC105162909, LOC105163333, LOC105163408, LOC105163507, LOC105163510, LOC105163981, LOC105164144, LOC105164924, LOC105165335, LOC105166175, LOC105166606, LOC105166729, LOC105166735, LOC105166764, LOC105168001, LOC105168193, LOC105169490,
LOC105170077, LOC105170919, LOC105171485, LOC105171657, LOC105173159, LOC105173207, LOC105174910, LOC105175859, LOC105176027, LOC105176154, LOC105176322, LOC105177088, LOC105177462, LOC105177788, LOC105177936, LOC105179274, LOC105179708, LOC105179992, TRNAA-UGC, TRNAM-CAU, TRNAQ-UUG

Targets with a motif in a conserved element (140):
LOC105166803, TRNAQ-CUG, LOC105160706, LOC105158293, LOC105179469, LOC105174844, LOC105165679, LOC105156548, LOC105168638, LOC105174060, LOC105174321, LOC105158248, LOC105166424, LOC105177489, LOC105168639, LOC105157863, LOC105155440, LOC105176203, LOC105160078, LOC105157648, LOC105167985, LOC105173554, LOC105156416, LOC105175193, LOC105168345,
LOC105167850, LOC105169805, LOC105157536, LOC105165879, rps4, LOC105167241, LOC105161095, LOC105158568, LOC105160066, LOC105162088, LOC105157185, LOC105166056, LOC105166779, LOC105175563, LOC105171495, LOC105164934, LOC105174506, LOC105155407, LOC105156681, LOC105157705, LOC105166033, LOC105164992, LOC105157837, LOC105161758, TRNAT-UGU,
LOC105161762, TRNAK-UUU, LOC105155814, LOC105171010, LOC105178915, LOC105157746, LOC105164390, LOC105166140, LOC105160947, LOC105161451, LOC105160499, LOC105178002, LOC105167043, LOC105169651, LOC105167010, LOC105156759, LOC105165987, LOC105176703, LOC105161974, LOC105162011, LOC105165588, LOC105156077, LOC105178010, LOC105157810, tRNA-Thr,
LOC105176313, LOC105175423, LOC105176597, LOC105174479, LOC105158028, LOC105167622, LOC105175324, LOC105179829, LOC105156392, LOC105161086, LOC105172113, LOC105175509, LOC105159667, LOC105170078, LOC105168982, LOC105164277, LOC105162122, LOC105165310, LOC105162360, LOC105171576, LOC105173197, LOC105162691, LOC105155384, LOC105167222, LOC105179915,
LOC105159434, LOC105162553, LOC105167493, LOC105179836, LOC105167542, LOC105171331, LOC105175569, LOC105176512, tRNA-Arg, LOC105167130, LOC105172687, LOC105167998, LOC105156175, LOC105180345, LOC105177360, LOC105164688, LOC105166121, LOC105174259, LOC105166953, LOC105161071, TRNAI-UAU, LOC105180060, LOC105173020, LOC105165558, LOC105162829,
LOC105158809, LOC105168019, LOC105161583, LOC105162748, LOC105162150, LOC105175348, LOC105165322, LOC105159806, LOC105167746, LOC105156722, LOC105170426, LOC105177027, LOC105156347, LOC105156376, LOC105167068
